Organism: Halovibrio variabilis. Proteins placed by automatic annotation (unreviewed entries).

Sub-pathway: (S)-dihydroorotate from bicarbonate
Step 1 of 3: carbamoyl-phosphate synthase (glutamine-hydrolyzing) (EC 6.3.5.5); glutaminase (EC 3.5.1.2). Genes: carA (HVA01_14020, A0A511UMA4)
  hydrogencarbonate + L-glutamine + 2 ATP + H2O = carbamoyl phosphate + L-glutamate + 2 ADP + phosphate + 2 H(+) [RHEA:18633]
  L-glutamine + H2O = L-glutamate + NH4(+) [RHEA:15889]
Step 1 of 3: carbamoyl-phosphate synthase (glutamine-hydrolyzing) (EC 6.3.5.5); carbamoyl-phosphate synthase (ammonia) (EC 6.3.4.16). Genes: carB (HVA01_14010, A0A511UMB7)
  hydrogencarbonate + L-glutamine + 2 ATP + H2O = carbamoyl phosphate + L-glutamate + 2 ADP + phosphate + 2 H(+) [RHEA:18633]
  hydrogencarbonate + NH4(+) + 2 ATP = carbamoyl phosphate + 2 ADP + phosphate + 2 H(+) [RHEA:18029]
Step 2 of 3: aspartate carbamoyltransferase (EC 2.1.3.2). Genes: pyrB (HVA01_20780, A0A511UTD7)
  carbamoyl phosphate + L-aspartate = N-carbamoyl-L-aspartate + phosphate + H(+) [RHEA:20013]
Step 3 of 3: dihydroorotase (EC 3.5.2.3). Genes: pyrC (HVA01_05630, A0A511UK00)
  (S)-dihydroorotate + H2O = N-carbamoyl-L-aspartate + H(+) [RHEA:24296]

Sub-pathway: orotate from (S)-dihydroorotate (quinone route)
Step 1 of 1: dihydroorotate dehydrogenase (quinone) (EC 1.3.5.2). Genes: pyrD (HVA01_18760, A0A511UNS0)
  (S)-dihydroorotate + a quinone = orotate + a quinol [RHEA:30187]

Sub-pathway: UMP from orotate
Step 1 of 2: orotate phosphoribosyltransferase (EC 2.4.2.10). Genes: pyrE (HVA01_21620, A0A511UPI9)
  orotidine 5'-phosphate + diphosphate = orotate + 5-phospho-alpha-D-ribose 1-diphosphate [RHEA:10380]
Step 2 of 2: orotidine-5'-phosphate decarboxylase (EC 4.1.1.23). Genes: pyrF (HVA01_24590, A0A511UTH4)
  orotidine 5'-phosphate + H(+) = UMP + CO2 [RHEA:11596]

Pathway: UMP biosynthesis via de novo pathway (pyrimidine metabolism) in Halovibrio variabilis.
